Organism: Rattus norvegicus

Ligands in cell-cell communication lists:
Nectin1: listed by ConnectomeDB2025; inferred from the human pair; PMID 11544254, 12011057

Receptor: Nectin4